A KEGG organism pathway
Organism: Paralcaligenes sp. KSB-10 (Prokaryotes > Bacteria > Betaproteobacteria > Paralcaligenes)
Derived from the reference map by orthology, which does not show that the pathway is active here.

Reaction sequence 1 (genes listed for only part of it)
1) UDP-N-acetyl-alpha-D-glucosamine => UDP-3-O-(3-hydroxytetradecanoyl)-N-acetylglucosamine. (3R)-3-Hydroxytetradecanoyl-[acyl-carrier protein] + UDP-N-acetyl-alpha-D-glucosamine <=> Acyl-carrier protein + UDP-3-O-(3-hydroxytetradecanoyl)-N-acetylglucosamine (R04567, EC 2.3.1.129). Catalysed by UDP-N-acetylglucosamine acyltransferase: lpxA (LSG25_02970).
2) UDP-3-O-(3-hydroxytetradecanoyl)-N-acetylglucosamine => UDP-3-O-(3-hydroxytetradecanoyl)-D-glucosamine. UDP-3-O-(3-hydroxytetradecanoyl)-N-acetylglucosamine + H2O <=> UDP-3-O-(3-hydroxytetradecanoyl)-D-glucosamine + Acetate (R04587, EC 3.5.1.108). Catalysed by UDP-3-O-[3-hydroxymyristoyl] N-acetylglucosamine deacetylase: lpxC (LSG25_08080).
3) UDP-3-O-(3-hydroxytetradecanoyl)-D-glucosamine => UDP-2,3-bis(3-hydroxytetradecanoyl)glucosamine. UDP-3-O-(3-hydroxytetradecanoyl)-D-glucosamine + (3R)-3-Hydroxytetradecanoyl-[acyl-carrier protein] <=> UDP-2,3-bis(3-hydroxytetradecanoyl)glucosamine + Acyl-carrier protein (R04550, EC 2.3.1.191). Catalysed by UDP-3-O-[3-hydroxymyristoyl] glucosamine N-acyltransferase: lpxD (LSG25_02980).
4) UDP-2,3-bis(3-hydroxytetradecanoyl)glucosamine => Lipid X. UDP-2,3-bis(3-hydroxytetradecanoyl)glucosamine + H2O <=> UMP + Lipid X (R04549, EC 3.6.1.54). Catalysed by UDP-2,3-diacylglucosamine hydrolase: LSG25_06795.
5) UDP-2,3-bis(3-hydroxytetradecanoyl)glucosamine + Lipid X => Lipid A disaccharide. UDP-2,3-bis(3-hydroxytetradecanoyl)glucosamine + Lipid X <=> UDP + Lipid A disaccharide (R04606, EC 2.4.1.182). Catalysed by lipid-A-disaccharide synthase: lpxB (LSG25_02965).
6) Lipid A disaccharide => 2,3,2'3'-Tetrakis(3-hydroxytetradecanoyl)-D-glucosaminyl-1,6-beta-D-glucosamine 1,4'-bisphosphate. ATP + Lipid A disaccharide <=> ADP + 2,3,2'3'-Tetrakis(3-hydroxytetradecanoyl)-D-glucosaminyl-1,6-beta-D-glucosamine 1,4'-bisphosphate (R04657, EC 2.7.1.130). Catalysed by tetraacyldisaccharide 4'-kinase: lpxK (LSG25_00820).
7) 2,3,2'3'-Tetrakis(3-hydroxytetradecanoyl)-D-glucosaminyl-1,6-beta-D-glucosamine 1,4'-bisphosphate => 3-Deoxy-D-manno-octulosonyl-lipid IV(A). 2,3,2'3'-Tetrakis(3-hydroxytetradecanoyl)-D-glucosaminyl-1,6-beta-D-glucosamine 1,4'-bisphosphate + CMP-3-deoxy-D-manno-octulosonate <=> 3-Deoxy-D-manno-octulosonyl-lipid IV(A) + CMP (R04658, EC 2.4.99.12). Catalysed by 3-deoxy-D-manno-octulosonic-acid transferase: LSG25_14185.
8) 3-Deoxy-D-manno-octulosonyl-lipid IV(A) => KDO2-lipid IVA. 3-Deoxy-D-manno-octulosonyl-lipid IV(A) + CMP-3-deoxy-D-manno-octulosonate <=> KDO2-lipid IVA + CMP (R05074, EC 2.4.99.13). Catalysed by 3-deoxy-D-manno-octulosonic-acid transferase: LSG25_14185.
9) KDO2-lipid IVA => Lauroyl-KDO2-lipid IV(A). Dodecanoyl-[acyl-carrier protein] + KDO2-lipid IVA <=> Lauroyl-KDO2-lipid IV(A) + Acyl-carrier protein (R05146, EC 2.3.1.241). Catalysed by Kdo2-lipid IVA lauroyltransferase/acyltransferase: LSG25_17570, LSG25_17575, LSG25_01055.
10) Lauroyl-KDO2-lipid IV(A) => KDO2-lipid A. Reaction R05075. No gene is listed for this step.

Further reactions
3-Deoxy-D-manno-octulosonyl-lipid IV(A) => 4-O-Phospho-alpha-Kdo-(2->6)-lipid IVA. 3-Deoxy-D-manno-octulosonyl-lipid IV(A) + ATP <=> 4-O-Phospho-alpha-Kdo-(2->6)-lipid IVA + ADP (R09767, EC 2.7.1.166). Catalysed by 3-deoxy-D-manno-octulosonic acid kinase: LSG25_08355.
D-Arabinose 5-phosphate => 3-Deoxy-D-manno-octulosonate 8-phosphate. 3-Deoxy-D-manno-octulosonate 8-phosphate + Orthophosphate <=> Phosphoenolpyruvate + D-Arabinose 5-phosphate + H2O (R03254, EC 2.5.1.55). Catalysed by 2-dehydro-3-deoxyphosphooctonate aldolase (KDO 8-P synthase): kdsA (LSG25_06305).
3-Deoxy-D-manno-octulosonate 8-phosphate => 3-Deoxy-D-manno-octulosonate. 3-Deoxy-D-manno-octulosonate 8-phosphate + H2O <=> 3-Deoxy-D-manno-octulosonate + Orthophosphate (R03350, EC 3.1.3.45). Catalysed by 3-deoxy-D-manno-octulosonate 8-phosphate phosphatase (KDO 8-P phosphatase): LSG25_12325.
3-Deoxy-D-manno-octulosonate => CMP-3-deoxy-D-manno-octulosonate. CTP + 3-Deoxy-D-manno-octulosonate <=> Diphosphate + CMP-3-deoxy-D-manno-octulosonate (R03351, EC 2.7.7.38). Catalysed by 3-deoxy-manno-octulosonate cytidylyltransferase (CMP-KDO synthetase): kdsB (LSG25_00810).
Sedoheptulose 7-phosphate <=> D-glycero-beta-D-manno-Heptose 7-phosphate (R05645, EC 5.3.1.28). Catalysed by D-sedoheptulose 7-phosphate isomerase: LSG25_12380.
D-glycero-beta-D-manno-Heptose 7-phosphate => D-glycero-beta-D-manno-Heptose 1,7-bisphosphate. ATP + D-glycero-beta-D-manno-Heptose 7-phosphate <=> ADP + D-glycero-beta-D-manno-Heptose 1,7-bisphosphate (R05646, EC 2.7.1.167). Catalysed by D-glycero-beta-D-manno-heptose-7-phosphate kinase: rfaE1 (LSG25_04535).
D-glycero-beta-D-manno-Heptose 1,7-bisphosphate => D-glycero-beta-D-manno-Heptose 1-phosphate. D-glycero-beta-D-manno-Heptose 1,7-bisphosphate + H2O <=> D-glycero-beta-D-manno-Heptose 1-phosphate + Orthophosphate (R05647, EC 3.1.3.82). Catalysed by D-glycero-D-manno-heptose 1,7-bisphosphate phosphatase: gmhB (LSG25_07895).
D-glycero-beta-D-manno-Heptose 1-phosphate => ADP-D-glycero-beta-D-manno-heptose. ATP + D-glycero-beta-D-manno-Heptose 1-phosphate <=> Diphosphate + ADP-D-glycero-beta-D-manno-heptose (R05644, EC 2.7.7.70). Catalysed by D-glycero-beta-D-manno-heptose 1-phosphate adenylyltransferase: rfaE2 (LSG25_18315).
ADP-D-glycero-beta-D-manno-heptose <=> ADP-L-glycero-beta-D-manno-heptose (R05176, EC 5.1.3.20). Catalysed by ADP-L-glycero-D-manno-heptose 6-epimerase: rfaD (LSG25_04530).
Sedoheptulose 7-phosphate <=> D-glycero-alpha-D-manno-Heptose 7-phosphate (R09769, EC 5.3.1.28). Catalysed by D-sedoheptulose 7-phosphate isomerase: LSG25_12380.
D-glycero-alpha-D-manno-Heptose 1,7-bisphosphate => D-glycero-alpha-D-manno-Heptose 1-phosphate. D-glycero-alpha-D-manno-Heptose 1,7-bisphosphate + H2O <=> D-glycero-alpha-D-manno-Heptose 1-phosphate + Orthophosphate (R09771, EC 3.1.3.83). Catalysed by D-glycero-D-manno-heptose 1,7-bisphosphate phosphatase: gmhB.
Octadecanoyl-[acyl-carrier protein] + H. pylori KDO2-lipid IVA <=> Stearoyl-KDO2-lipid IVA + Acyl-carrier protein (R12193, EC 2.3.1.-). Catalysed by Kdo2-lipid IVA lauroyltransferase/acyltransferase: LSG25_17570, LSG25_17575, LSG25_01055.
D-Arabinose 5-phosphate <=> D-Ribulose 5-phosphate (R01530, EC 5.3.1.13). Catalysed by arabinose-5-phosphate isomerase: LSG25_12320.
3-Deoxy-D-manno-octulosonyl-lipid IV(A) + CMP-3-deoxy-D-manno-octulosonate <=> Di[3-deoxy-D-manno-octulosonyl]-lipid IV(A) + CMP (R06285, EC 2.4.99.13). Catalysed by 3-deoxy-D-manno-octulosonic-acid transferase: LSG25_14185.

Other genes on the map
waaC (LSG25_14190): lipopolysaccharide heptosyltransferase I [K02841; EC 2.4.99.23]
LSG25_08270: glycosyltransferase family 9 protein [K02843; EC 2.4.99.24]
LSG25_14350: O-antigen ligase family protein [K02847; EC 2.4.99.26]

The pathway described above: Lipopolysaccharide biosynthesis - Paralcaligenes sp. KSB-10
KEGG pathway park00540
Class: Metabolism > Glycan biosynthesis and metabolism
